# Sulfur relay system - Sedimentisphaera cyanobacteriorum L21-RPul-D3
KEGG pathway pbu04122
Organism: Sedimentisphaera cyanobacteriorum L21-RPul-D3 (Prokaryotes > Bacteria > Planctomycetota > Sedimentisphaera)
Derived from the reference map by orthology, which does not show that the pathway is active here.
Class: Genetic Information Processing > Folding, sorting and degradation

Ubiquitin and ubiquitin-like proteins (Ubls) are signalling messengers that control many cellular functions, such as cell proliferation, apoptosis, and DNA repair. It is suggested that Ub-protein modification evolved from prokaryotic sulfurtransfer systems. Molybdenum cofactor (Moco) and thiamin are sulfur-containing cofactors whose biosynthesis includes a key sulfur transfer step that uses unique sulfur carrier proteins, MoaD and ThiS. Ubiquitin, MoaD, and ThiS are all structurally related proteins whose C-termini are activated through adenylation by homologous E1-like enzymes. s2T biosynthesis may share similar chemistry with Moco and thiamin synthesis. In Saccharomyces cerevisiae, Urm1 and Uba4 function as part of a ubl protein conjugation system, though they have sequence homology to bacterial sulfur-transfer enzymes and the ability to function in sulfur transfer.

Interactions and regulation (reference wiring, genes placed by orthology)
* thiS activates moeZ.

Genes
* nifS (L21SP3_01146): Cysteine desulfurase [K04487; EC 2.8.1.7]
* mnmA (L21SP3_01630): tRNA-specific 2-thiouridylase MnmA [K00566; EC 2.8.1.13]
* thiS (L21SP3_01125): Thiamine biosynthesis protein ThiS [K03154]
* moeZ (L21SP3_01124): putative adenylyltransferase/sulfurtransferase MoeZ [K03148; EC 2.7.7.73]
